Taurine biosynthesis in Bos taurus

Class: Organosulfur biosynthesis. Proteins placed by automatic annotation (unreviewed entries).

Sub-pathway: hypotaurine from L-cysteine
Step 1 of 2: cysteine dioxygenase (EC 1.13.11.20). Genes: CDO1 (G1K1V1)
  L-cysteine + O2 = 3-sulfino-L-alanine + H(+) [RHEA:20441]
